A KEGG organism pathway
Organism: Synechococcus sp. CB0101 (Prokaryotes > Bacteria > Cyanobacteriota > Synechococcus)
Derived from the reference map by orthology, which does not show that the pathway is active here.

Reactions
Chloroacetaldehyde => Chloroacetic acid. Chloroacetaldehyde + NAD+ + H2O <=> Chloroacetic acid + NADH + H+ (R05286, EC 1.2.1.3). Catalysed by aldehyde dehydrogenase (NAD+): CB0101_11195.
trans-3-Chloroallyl aldehyde => trans-3-Chloroacrylic acid. trans-3-Chloroallyl aldehyde + H2O <=> trans-3-Chloroacrylic acid + 2 H+ (R05237, EC 1.2.1.3). Catalysed by aldehyde dehydrogenase (NAD+): CB0101_11195.
cis-3-Chloroallyl aldehyde => cis-3-Chloroacrylic acid. cis-3-Chloroallyl aldehyde + H2O <=> cis-3-Chloroacrylic acid + 2 H+ (R05238, EC 1.2.1.3). Catalysed by aldehyde dehydrogenase (NAD+): CB0101_11195.

Compounds on the reference map, across all species
CO2; Acetyl-CoA; Glyoxylate; Formate; Formaldehyde; Acetaldehyde; Glycolate; Oxalate; 3-Oxopropanoate; CO; Ethylene glycol; Acetylene; Dichloromethane; Ethylene; Ethylene oxide; trans-1,3-Dichloropropene; cis-1,3-Dichloropropene; trans-3-Chloro-2-propene-1-ol; cis-3-Chloro-2-propene-1-ol; trans-3-Chloroallyl aldehyde; trans-3-Chloroacrylic acid; cis-3-Chloroacrylic acid; 1,2-Dichloroethane; 2-Chloroethanol; Chloroacetaldehyde; Chloroacetic acid; Tetrachloroethene; Trichloroethene; trans-1,2-Dichloroethene; cis-1,2-Dichloroethene; Vinyl chloride; Trichloroethanol; TCE epoxide; Dichloroacetate; Trichloroacetate; Chloral; cis-3-Chloroallyl aldehyde; 1,1,1-Trichloroethane; 1,1-Dichloroethane; Chloroethane; Chloroethylene oxide; 2-Hydroxyethyl-CoM; 2-Chloro-2-hydroxyethyl-CoM

The pathway described above: Chloroalkane and chloroalkene degradation - Synechococcus sp. CB0101
KEGG pathway sync00625
Class: Metabolism > Xenobiotics biodegradation and metabolism

Related pathways
Pyruvate metabolism; Glyoxylate and dicarboxylate metabolism; Methane metabolism
